A KEGG organism pathway
Organism: Pampinifervens diazotrophicum (Prokaryotes > Bacteria > Aquificota > Pampinifervens)
The steps and any description are KEGG's general ones. This genome's genes are matched to them by orthology.
Only part of this genome's gene assignments is listed here.

Reactions
- Pyruvate + Thiamin diphosphate => 2-(alpha-Hydroxyethyl)thiamine diphosphate. Pyruvate + Thiamin diphosphate <=> 2-(alpha-Hydroxyethyl)thiamine diphosphate + CO2 (R00014, EC 1.2.4.1). Catalysed by pyruvate dehydrogenase E1 component subunit alpha: IAE16_02155.
- 2-(alpha-Hydroxyethyl)thiamine diphosphate + Enzyme N6-(lipoyl)lysine <=> [Dihydrolipoyllysine-residue acetyltransferase] S-acetyldihydrolipoyllysine + Thiamin diphosphate (R03270, EC 1.2.4.1). Catalysed by pyruvate dehydrogenase E1 component subunit alpha: IAE16_02155.
- Acetate <=> Acetyl adenylate. ATP + Acetate <=> Diphosphate + Acetyl adenylate (R00316, EC 6.2.1.1). Catalysed by acetyl-CoA synthetase: acs (IAE16_00835).
- Acetyl adenylate <=> Acetyl-CoA. Acetyl adenylate + CoA <=> AMP + Acetyl-CoA (R00236, EC 6.2.1.1). Catalysed by acetyl-CoA synthetase: acs.
- Pyruvate => Oxaloacetate. ATP + Pyruvate + HCO3- <=> ADP + Orthophosphate + Oxaloacetate (R00344, EC 6.4.1.1). Catalysed by pyruvate carboxylase subunit B: oadA (IAE16_04490).
- Acetyl-CoA => Malonyl-CoA. ATP + Acetyl-CoA + HCO3- <=> ADP + Orthophosphate + Malonyl-CoA (R00742, EC 6.4.1.2). Catalysed by acetyl-CoA carboxylase, biotin carboxylase subunit: accC (IAE16_09365); acetyl-CoA carboxylase carboxyl transferase subunit beta: accD (IAE16_04125); acetyl-CoA carboxylase biotin carboxyl carrier protein: accB (IAE16_01990).
- Acetyl-CoA => alpha-Isopropylmalate. alpha-Isopropylmalate + CoA <=> Acetyl-CoA + 3-Methyl-2-oxobutanoic acid + H2O (R01213, EC 2.3.3.13). Catalysed by 2-isopropylmalate synthase: leuA (IAE16_03565), cimA (IAE16_04280).
- Ethanol <=> Acetaldehyde. Ethanol + NAD+ <=> Acetaldehyde + NADH + H+ (R00754, EC 1.1.1.1). Catalysed by alcohol dehydrogenase: IAE16_01075.

This pathway is Pyruvate metabolism - Pampinifervens diazotrophicum.
KEGG pathway pdiz00620
Class: Metabolism > Carbohydrate metabolism
